AMP biosynthesis via salvage pathway in Cnuella takakiae

Class: Purine metabolism. Proteins placed by automatic annotation (unreviewed entries).

Sub-pathway: AMP from ADP
Step 1 of 1: adenylate kinase (EC 2.7.4.3). Genes: adk (SAMN05444008_11886, A0A1M5HA00)
  AMP + ATP = 2 ADP [RHEA:12973]
